Organism: Solanum tuberosum
Source: MapMan bin assignment (Mercator4 v7, UniTato)

Genes assigned to this bin (2):
- Soltu.DM.05G014820
- Soltu.DM.01G050390

MapMan bin: Protein biosynthesis > organellar translation machinery > plastidial ribosome biogenesis > rRNA maturation > 16S-rRNA maturation factor *(RBF1)
Identifier: 17.6.2.1.7
Parent bin: Protein biosynthesis > organellar translation machinery > plastidial ribosome biogenesis > rRNA maturation
